Myh6
Organism: Rattus norvegicus (translated from human by orthology)
Identifier: G3V885

Regulation collected from pathway and interaction resources:
1. Signalling regulators without a cited paper, each activates Myh6: Cdc42bpa, Ppp1r12a, Rock1, Rock2 [Wang]
2. Thra (Thyroid hormone receptor alpha) induces transcription of Myh6 [ExTRI, KEGG; PMID 11731612, 15737621, 9111345]
3. Yy1 represses transcription of Myh6 [ExTRI, NTNU.Curated; PMID 12754214, 15367688, 15567155]
4. A6J730 represses transcription of Myh6 [ExTRI, GEREDB, TRRUST; PMID 15737621, 18805276]
5. A0A8I5ZZX6 represses transcription of Myh6 [GEREDB, SIGNOR; PMID 12933792]
6. A6IFX9 represses transcription of Myh6 [ExTRI, SIGNOR, TRRUST, DoRothEA confidence D; PMID 12933792]
7. A6J1K2 induces transcription of Myh6 [ARACNe-GTEx, GEREDB, TRRUST, DoRothEA confidence D; PMID 15735645]
8. A6JIQ4 induces transcription of Myh6 [ORegAnno, PAZAR, DoRothEA confidence D; PMID 15933209]
9. D3ZGG0 induces transcription of Myh6 [ExTRI, HOCOMOCO, KEGG, DoRothEA confidence C; PMID 11731612]
10. Egr1 induces transcription of Myh6 [ExTRI, NTNU.Curated; PMID 2071571]
11. Fos (Protein c-Fos) represses transcription of Myh6 [NTNU.Curated; PMID 17720185]
12. Jun (Transcription factor Jun) represses transcription of Myh6 [ExTRI, NTNU.Curated; PMID 17720185]
13. Pura represses transcription of Myh6 [ExTRI, GEREDB, SIGNOR; PMID 12933792]
14. Tef (Thyrotroph embryonic factor) induces transcription of Myh6 [ORegAnno, PAZAR, DoRothEA confidence D; PMID 15933209]
15. Transcription factors without a cited paper, each induces transcription of Myh6: A0A0G2QBZ5, Rxra, Rxrg [KEGG-MEDICUS]
16. Transcription factors without a cited paper, each regulates transcription of Myh6: Nr2f2 [TFe, DoRothEA confidence A]
17. Binding partners, no direction known: Ddx25 [KEGG]; Mybpc3 [KEGG, Wang]; Myl3 [KEGG, Wang]; Myl9 [KEGG, Wang]; Nfatc1 [KEGG]